Organism: Aristaeella lactis WTE2008, genome GCF_018118585.1 (Clostridia); 4 of 11 orthologous groups of one pathway present.

- IlvB, Acetolactate synthase large subunit (COG0028; EC 2.2.1.6): JYE50_RS12210 (WP_084096291.1, 373 aa)
- LeuA, Isopropylmalate synthase (COG0119; EC 2.3.3.13): JYE50_RS04175 (WP_179138205.1, 475 aa), JYE50_RS05355 (WP_084094841.1, 315 aa), JYE50_RS10095 (WP_084095413.1, 464 aa)
- IlvE, Branched-chain amino acid aminotransferase (COG0115; EC 2.6.1.42): JYE50_RS02755 (WP_084094242.1, 355 aa)
- AspB, Alanine aminotransferase (COG0436; EC 2.6.1.2): JYE50_RS04505 (WP_084094685.1, 393 aa), JYE50_RS14400 (WP_084095677.1, 394 aa)
Not found in this genome: IlvA (COG1171), IlvH (COG0440), IlvC (COG0059), IlvD (COG0129), LeuC (COG0065), LeuD (COG0066), TyrB (COG1448)

Pathway or system: Isoleucine, leucine, valine biosynthesis.
